miR-517 relationship with ARCN1 and USP1
Equus caballus pathway, WikiPathways WP3596
This pathway was inferred from Homo sapiens pathway WP3596.gpml (WP3596_r137164) with a 83.0% conversion rate.
Classified as: regulatory pathway

Schematic summarizing predicted miR-517a relationships with ARCN1 and USP1.

A genomewide miRNA mimic toxicity screen indicates common and selective vulnerabilities of epithelial ovarian cancer cells. miR-517a targets a common vulnerability, primarily via its target ARCN1.

Proteins on this pathway have targeted assays available via the Assay Portal.

Steps of the pathway:
- hsa-miR-517a-3p -| ARCN1
- hsa-miR-517a-3p -| USP1
- ARCN1 -> Cell viability
- USP1 -> (ID1, ID2)
- (ID1, ID2) -| CDKN1A
- CDKN1A -| Cell cycle progression

Gene products (5): CDKN1A, ID1, USP1, ARCN1, ID2

References:
- Shields BB et al. (2015) A genome-scale screen reveals context-dependent ovarian cancer sensitivity to miRNA overexpression. Mol Syst Biol. PMID 26655797